Organism: Oryza meyeriana var. granulata. Proteins placed by automatic annotation (unreviewed entries).

Sub-pathway: UDP-alpha-D-xylose from UDP-alpha-D-glucuronate
Step 1 of 1: UDP-glucuronate decarboxylase (EC 4.1.1.35). Genes: E2562_032986 (A0A6G1CUR8), E2562_033005 (A0A6G1CVU5)
  UDP-alpha-D-glucuronate + H(+) = UDP-alpha-D-xylose + CO2 [RHEA:23916]

Not placed at a step:
Other members. Genes: E2562_010783 (A0A6G1BJQ0), E2562_010782 (A0A6G1BJV4), E2562_033005 (A0A6G1CXJ2), E2562_020434 (A0A6G1D5Q0), E2562_035591 (A0A6G1ESN3), E2562_035592 (A0A6G1ESS1), E2562_017946 (A0A6G1F8Y6)

Pathway: UDP-alpha-D-xylose biosynthesis (nucleotide-sugar biosynthesis) in Oryza meyeriana var. granulata.
